One subsystem of 7962 (GEMsforTrophicLevels), a genome-scale metabolic model of Cyprinus carpio: 75 reactions and 105 genes.

reaction | equation | compartment | EC | gene rule | PMID
HMR_4681 | H+ + phenylalanine => CO2 + phenethylamine | cytosol | 4.1.1.28 | ENSCCRG00000016182 or ENSCCRG00000022014 | -
HMR_4682 | H2O + O2 + phenethylamine => H+ + H2O2 + NH3 + phenylacetaldehyde | cytosol | 1.4.3.4, 1.4.3.21 | ENSCCRG00000009931 or ENSCCRG00000010739 or ENSCCRG00000010741 or ENSCCRG00000013198 or ENSCCRG00000022807 or ENSCCRG00000032096 or ENSCCRG00000038792 or ENSCCRG00000038796 or ENSCCRG00000041310 | -
HMR_4683 | H2O + NAD+ + phenylacetaldehyde => 2 H+ + NADH + phenylacetate | cytosol | 1.2.1.5, 1.2.1.39 | aldh3a2a or ENSCCRG00000006547 or ENSCCRG00000032369 or ENSCCRG00000032393 or ENSCCRG00000043579 | 15230339
HMR_4686 | 2 H+ + NADPH + phenylacetate <=> H2O + NADP+ + phenylacetaldehyde | cytosol | 1.2.1.5 | aldh3a2a or ENSCCRG00000006547 or ENSCCRG00000032369 or ENSCCRG00000032393 or ENSCCRG00000043579 | 17379813, 18621017
Formation of Tyraminium | H+ + NADPH + O2 + phenethylamine => H2O + NADP+ + tyramine | cytosol | - | - | 23683503
HMR_8535 | PAPS + tyramine => H+ + PAP + tyramine-O-sulfate | cytosol | 2.8.2.1 | ENSCCRG00000007001 or ENSCCRG00000008032 or ENSCCRG00000008040 or ENSCCRG00000008871 or ENSCCRG00000009217 or ENSCCRG00000009943 or ENSCCRG00000020752 or sult5a1 or ENSCCRG00000026145 or ENSCCRG00000029753 or ENSCCRG00000030229 or ENSCCRG00000031110 or ENSCCRG00000031896 or ENSCCRG00000032115 or ENSCCRG00000044737 or ENSCCRG00000049968 or ENSCCRG00000050060 or ENSCCRG00000050063 or ENSCCRG00000050065 or ENSCCRG00000051372 | -
Formation of Dopamine | H+ + NADPH + O2 + tyramine => dopamine + H2O + NADP+ | cytosol | - | - | 23683503
HMR_7689 | dopamine + PAPS => dopamine-3-O-sulfate + H+ + PAP | cytosol | 2.8.2.1 | ENSCCRG00000007001 or ENSCCRG00000008032 or ENSCCRG00000008040 or ENSCCRG00000008871 or ENSCCRG00000009217 or ENSCCRG00000009943 or ENSCCRG00000020752 or sult5a1 or ENSCCRG00000026145 or ENSCCRG00000029753 or ENSCCRG00000030229 or ENSCCRG00000031110 or ENSCCRG00000031896 or ENSCCRG00000032115 or ENSCCRG00000044737 or ENSCCRG00000049968 or ENSCCRG00000050060 or ENSCCRG00000050063 or ENSCCRG00000050065 or ENSCCRG00000051372 | -
Dopamine 4-O-Sulfotransferase | dopamine + PAPS => H+ + PAP + Dopamine 4-O-Sulphate | cytosol | 2.8.2.1 | ENSCCRG00000007001 or ENSCCRG00000008032 or ENSCCRG00000008040 or ENSCCRG00000008871 or ENSCCRG00000009217 or ENSCCRG00000009943 or ENSCCRG00000020752 or sult5a1 or ENSCCRG00000026145 or ENSCCRG00000029753 or ENSCCRG00000030229 or ENSCCRG00000031110 or ENSCCRG00000031896 or ENSCCRG00000032115 or ENSCCRG00000044737 or ENSCCRG00000049968 or ENSCCRG00000050060 or ENSCCRG00000050063 or ENSCCRG00000050065 or ENSCCRG00000051372 | 23683503
Dopamine 4-O-Glucuronidation | dopamine + UDP-glucuronate => H+ + UDP + Dopamine-4-O-Glucuronide | cytosol | 2.4.1.17 | ((ENSCCRG00000046609 or ENSCCRG00000052021) and (ENSCCRG00000006271 or ENSCCRG00000023471 or ENSCCRG00000039952)) or ENSCCRG00000010316 or ENSCCRG00000010490 or ENSCCRG00000011272 or ENSCCRG00000025698 or ENSCCRG00000047848 or ENSCCRG00000047900 | 19116261
Dopamine 3-O-Glucuronidation | dopamine + UDP-glucuronate => H+ + UDP + Dopamine-3-O-Glucuronide | cytosol | 2.4.1.17 | ((ENSCCRG00000046609 or ENSCCRG00000052021) and (ENSCCRG00000006271 or ENSCCRG00000023471 or ENSCCRG00000039952)) or ENSCCRG00000010316 or ENSCCRG00000010490 or ENSCCRG00000011272 or ENSCCRG00000025698 or ENSCCRG00000047848 or ENSCCRG00000047900 | 23683503
Tyrosinase: Dopamine Oxidation | 2 dopamine + O2 => 2 dopamine-O-quinone + 2 H2O | cytosol | 1.14.18.1 | ENSCCRG00000024193 or LOC109082593 | 10563835
Dopamine-O-Quinone Oxidase | dopamine-O-quinone + H2O2 => H2O + 6-Hydroxydopamine-Quinone | cytosol | - | - | 10563835
Dopamine-O-Quinone Cysteine Addition | cysteine + dopamine-O-quinone => 5-S-Cysteinyldopamine | cytosol | - | - | 9952424
HMR 4702 | homogentisate + NADPH + O2 => CO2 + gentisate aldehyde + H2O + NADP+ | cytosol | 4.1.1.- | - | -
HMR_4703 | gentisate aldehyde + H2O + NAD+ => 2,5-dihydroxybenzoate + 2 H+ + NADH | cytosol | 1.2.1.29 | ENSCCRG00000025670 | 11569919, 16143537
HMR_4704 | gentisate aldehyde + H2O + O2 => 2,5-dihydroxybenzoate + H+ + H2O2 | cytosol | 1.2.3.1 | ENSCCRG00000025670 | 11569919, 16143537
HMR_8094 | noradrenaline + PAPS => H+ + norepinephrine sulfate + PAP | cytosol | - | ENSCCRG00000007001 or ENSCCRG00000008032 or ENSCCRG00000008040 or ENSCCRG00000008871 or ENSCCRG00000009217 or ENSCCRG00000009943 or ENSCCRG00000020752 or sult5a1 or ENSCCRG00000026145 or ENSCCRG00000029753 or ENSCCRG00000030229 or ENSCCRG00000031110 or ENSCCRG00000031896 or ENSCCRG00000032115 or ENSCCRG00000044737 or ENSCCRG00000049968 or ENSCCRG00000050060 or ENSCCRG00000050063 or ENSCCRG00000050065 or ENSCCRG00000051372 | -
HMR_8529 | H2O + methylamine + O2 => formaldehyde + H+ + H2O2 + NH3 | cytosol | 1.4.3.6, 1.4.3.21, 1.4.3.22 | ENSCCRG00000013198 or ENSCCRG00000022807 or ENSCCRG00000032096 or ENSCCRG00000041310 | -
HMR_8530 | formaldehyde + GSH + NAD+ <=> formylglutathione + H+ + NADH | cytosol | 1.1.1.1 | adhfe1 | -
HMR_8534 | PAPS + triiodothyronine => 3,5,3-triiodothyronine-4-sulfate + H+ + PAP | cytosol | 2.8.2.1 | ENSCCRG00000007001 or ENSCCRG00000008032 or ENSCCRG00000008040 or ENSCCRG00000008871 or ENSCCRG00000009217 or ENSCCRG00000009943 or ENSCCRG00000020752 or sult5a1 or ENSCCRG00000026145 or ENSCCRG00000029753 or ENSCCRG00000030229 or ENSCCRG00000031110 or ENSCCRG00000031896 or ENSCCRG00000032115 or ENSCCRG00000044737 or ENSCCRG00000049968 or ENSCCRG00000050060 or ENSCCRG00000050063 or ENSCCRG00000050065 or ENSCCRG00000051372 | -
HMR_8537 | O2 + tetrahydrobiopterin + tyrosine => 4alpha-hydroxytetrahydrobiopterin + L-dopa | cytosol | 1.14.16.2 | ENSCCRG00000028165 or ENSCCRG00000046647 | -
HMR_8542 | 2 L-dopa + O2 => 2 H2O + 2 L-dopaquinone | cytosol | 1.14.18.1 | ENSCCRG00000024193 or LOC109082593 | -
HMR_8541 | O2 + 2 tyrosine => 2 L-dopa | cytosol | 1.14.18.1 | ENSCCRG00000024193 or LOC109082593 | -
HMR_8630 | 2 4-coumarate + O2 => 2 caffeate | cytosol | 1.14.18.1 | ENSCCRG00000024193 or LOC109082593 | -
Methylamine Oxidase | H2O + methylamine + O2 => formaldehyde + H2O2 + NH4+ | cytosol | 1.4.3.6 | ENSCCRG00000013198 or ENSCCRG00000022807 or ENSCCRG00000032096 or ENSCCRG00000041310 | 11136547, 14715500, 9131641
Tyrosinase | 5,6-dihydroxyindole-2-carboxylate => Melanin | cytosol | - | ENSCCRG00000015356 | 9434945
Steryl-Sulfatase | H2O + 3,3-diiodo-L-thyronine-4-O-sulfate <=> H+ + sulfate + 3,3-diiodo-L-thyronine | Golgi apparatus | 3.1.6.2 | ENSCCRG00000031726 | 11861502, 2765556, 3988241, 7263841, 8767510
Steryl-Sulfatase | H2O + 3,5-diiodo-L-thyronine-4-O-sulfate <=> H+ + sulfate + 3,5-diiodo-L-thyronine | Golgi apparatus | 3.1.6.2 | ENSCCRG00000031726 | 11861502, 2765556, 3988241, 7263841, 8767510
Steryl-Sulfatase | H2O + 3-monoiodo-L-thyronine-4-O-sulfate <=> H+ + sulfate + 3-monoiodo-L-thyronine | Golgi apparatus | 3.1.6.2 | ENSCCRG00000031726 | 11861502, 2765556, 3988241, 7263841, 8767510
Steryl-Sulfatase | H2O + 3,3-diiodo-L-thyronine-4-O-sulfate <=> 3,3-diiodo-L-thyronine + H+ + sulfate | endoplasmic reticulum | 3.1.6.2 | ENSCCRG00000031726 | 11861502, 2765556, 3988241, 7263841, 8767510
Steryl-Sulfatase | H2O + 3,5-diiodo-L-thyronine-4-O-sulfate <=> 3,5-diiodo-L-thyronine + H+ + sulfate | endoplasmic reticulum | 3.1.6.2 | ENSCCRG00000031726 | 11861502, 2765556, 3988241, 7263841, 8767510
Steryl-Sulfatase | H2O + 3-monoiodo-L-thyronine-4-O-sulfate <=> 3-monoiodo-L-thyronine + H+ + sulfate | endoplasmic reticulum | 3.1.6.2 | ENSCCRG00000031726 | 11861502, 2765556, 3988241, 7263841, 8767510
Glucuronosyltransferase | UDP-glucuronate + 3,5,3,5-Tetraiodothyroacetate => H+ + UDP + 3,5,3,5-Tetraiodothyroacetate-Beta-D-Glucuronoside | cytosol | 2.4.1.17 | ENSCCRG00000002244 or ENSCCRG00000002246 or ENSCCRG00000002249 or ENSCCRG00000002257 or ENSCCRG00000002261 or ENSCCRG00000002272 or ENSCCRG00000011954 or ENSCCRG00000022664 or ENSCCRG00000026763 | 3090812, 7364927, 8070342, 9633995
Glucuronosyltransferase | UDP-glucuronate + 3,5,3,5-Tetraiodothyroacetate => H+ + UDP + 3,5,3,5-Tetraiodothyroacetate-Beta-D-Glucuronoside | endoplasmic reticulum | 2.4.1.17 | ENSCCRG00000000676 or ENSCCRG00000002244 or ENSCCRG00000002246 or ENSCCRG00000002249 or ENSCCRG00000002257 or ENSCCRG00000002261 or ENSCCRG00000002272 or ENSCCRG00000007584 or ENSCCRG00000007591 or ENSCCRG00000010451 or ENSCCRG00000011680 or ENSCCRG00000011684 or ENSCCRG00000011954 or ENSCCRG00000012994 or ENSCCRG00000013234 or ENSCCRG00000013235 or ENSCCRG00000017452 or ugt5d1 or ENSCCRG00000021381 or ENSCCRG00000021383 or ENSCCRG00000021389 or ENSCCRG00000022664 or ENSCCRG00000026369 or ugt5g2 or ENSCCRG00000026763 or ENSCCRG00000030319 or ENSCCRG00000030325 or ENSCCRG00000035285 or ENSCCRG00000035287 or ENSCCRG00000035296 or ENSCCRG00000040585 or ENSCCRG00000040702 or ENSCCRG00000042170 or ENSCCRG00000043491 or ENSCCRG00000043666 or ENSCCRG00000052405 | 3090812, 7364927, 8070342, 9633995
Glucuronosyltransferase | UDP-glucuronate + 3,3,5-Triiodothyroacetate => H+ + UDP + 3,3,5-Triiodothyroacetate-Beta-D-Glucuronoside | cytosol | 2.4.1.17 | ENSCCRG00000002244 or ENSCCRG00000002246 or ENSCCRG00000002249 or ENSCCRG00000002257 or ENSCCRG00000002261 or ENSCCRG00000002272 or ENSCCRG00000011954 or ENSCCRG00000022664 or ENSCCRG00000026763 | 2229315, 8070342, 9633995
Glucuronosyltransferase | UDP-glucuronate + 3,3,5-Triiodothyroacetate => H+ + UDP + 3,3,5-Triiodothyroacetate-Beta-D-Glucuronoside | endoplasmic reticulum | 2.4.1.17 | ENSCCRG00000000676 or ENSCCRG00000002244 or ENSCCRG00000002246 or ENSCCRG00000002249 or ENSCCRG00000002257 or ENSCCRG00000002261 or ENSCCRG00000002272 or ENSCCRG00000007584 or ENSCCRG00000007591 or ENSCCRG00000010451 or ENSCCRG00000011680 or ENSCCRG00000011684 or ENSCCRG00000011954 or ENSCCRG00000012994 or ENSCCRG00000013234 or ENSCCRG00000013235 or ENSCCRG00000017452 or ugt5d1 or ENSCCRG00000021381 or ENSCCRG00000021383 or ENSCCRG00000021389 or ENSCCRG00000022664 or ENSCCRG00000026369 or ugt5g2 or ENSCCRG00000026763 or ENSCCRG00000030319 or ENSCCRG00000030325 or ENSCCRG00000035285 or ENSCCRG00000035287 or ENSCCRG00000035296 or ENSCCRG00000040585 or ENSCCRG00000040702 or ENSCCRG00000042170 or ENSCCRG00000043491 or ENSCCRG00000043666 or ENSCCRG00000052405 | 2229315, 8070342, 9633995
Glucuronosyltransferase | UDP-glucuronate + 3,5,3-Triiodothyroacetate => H+ + UDP + 3,5,3-Triiodothyroacetate-Beta-D-Glucuronoside | cytosol | 2.4.1.17 | ENSCCRG00000002244 or ENSCCRG00000002246 or ENSCCRG00000002249 or ENSCCRG00000002257 or ENSCCRG00000002261 or ENSCCRG00000002272 or ENSCCRG00000011954 or ENSCCRG00000022664 or ENSCCRG00000026763 | 2229315, 8070342, 9633995
Glucuronosyltransferase | UDP-glucuronate + 3,5,3-Triiodothyroacetate => H+ + UDP + 3,5,3-Triiodothyroacetate-Beta-D-Glucuronoside | endoplasmic reticulum | 2.4.1.17 | ENSCCRG00000000676 or ENSCCRG00000002244 or ENSCCRG00000002246 or ENSCCRG00000002249 or ENSCCRG00000002257 or ENSCCRG00000002261 or ENSCCRG00000002272 or ENSCCRG00000007584 or ENSCCRG00000007591 or ENSCCRG00000010451 or ENSCCRG00000011680 or ENSCCRG00000011684 or ENSCCRG00000011954 or ENSCCRG00000012994 or ENSCCRG00000013234 or ENSCCRG00000013235 or ENSCCRG00000017452 or ugt5d1 or ENSCCRG00000021381 or ENSCCRG00000021383 or ENSCCRG00000021389 or ENSCCRG00000022664 or ENSCCRG00000026369 or ugt5g2 or ENSCCRG00000026763 or ENSCCRG00000030319 or ENSCCRG00000030325 or ENSCCRG00000035285 or ENSCCRG00000035287 or ENSCCRG00000035296 or ENSCCRG00000040585 or ENSCCRG00000040702 or ENSCCRG00000042170 or ENSCCRG00000043491 or ENSCCRG00000043666 or ENSCCRG00000052405 | 2229315, 8070342, 9633995
Glucuronosyltransferase | UDP-glucuronate + 3,5-Diiodothyroacetate => H+ + UDP + 3,5-Diiodothyroacetate-Beta-D-Glucuronoside | cytosol | 2.4.1.17 | ENSCCRG00000002244 or ENSCCRG00000002246 or ENSCCRG00000002249 or ENSCCRG00000002257 or ENSCCRG00000002261 or ENSCCRG00000002272 or ENSCCRG00000011954 or ENSCCRG00000022664 or ENSCCRG00000026763 | 2627761, 7410532, 8070342, 9633995
Glucuronosyltransferase | UDP-glucuronate + 3,5-Diiodothyroacetate => H+ + UDP + 3,5-Diiodothyroacetate-Beta-D-Glucuronoside | endoplasmic reticulum | 2.4.1.17 | ENSCCRG00000000676 or ENSCCRG00000002244 or ENSCCRG00000002246 or ENSCCRG00000002249 or ENSCCRG00000002257 or ENSCCRG00000002261 or ENSCCRG00000002272 or ENSCCRG00000007584 or ENSCCRG00000007591 or ENSCCRG00000010451 or ENSCCRG00000011680 or ENSCCRG00000011684 or ENSCCRG00000011954 or ENSCCRG00000012994 or ENSCCRG00000013234 or ENSCCRG00000013235 or ENSCCRG00000017452 or ugt5d1 or ENSCCRG00000021381 or ENSCCRG00000021383 or ENSCCRG00000021389 or ENSCCRG00000022664 or ENSCCRG00000026369 or ugt5g2 or ENSCCRG00000026763 or ENSCCRG00000030319 or ENSCCRG00000030325 or ENSCCRG00000035285 or ENSCCRG00000035287 or ENSCCRG00000035296 or ENSCCRG00000040585 or ENSCCRG00000040702 or ENSCCRG00000042170 or ENSCCRG00000043491 or ENSCCRG00000043666 or ENSCCRG00000052405 | 2627761, 7410532, 8070342, 9633995
Glutathione Transferase | GSH + L-dopaquinone <=> 5-S-glutathionyl-L-dopa | peroxisome | 2.5.1.18 | ENSCCRG00000033267 or LOC109074799 | 10903891
Glutathione Transferase | GSH + adrenochrome <=> 5-S-glutathionyl-adrenochrome hydroquinone | peroxisome | 2.5.1.18 | ENSCCRG00000033267 or LOC109074799 | 9038184, 9164836
Glutathione Transferase | GSH + noradrenochrome <=> 5-S-glutathionyl-noradrenochrome hydroquinone | peroxisome | 2.5.1.18 | ENSCCRG00000033267 or LOC109074799 | 9038184, 9164836
Glutathione Transferase | GSH + L-dopachrome <=> 5-S-glutathionyl-dopachrome hydroquinone | peroxisome | 2.5.1.18 | ENSCCRG00000033267 or LOC109074799 | 10903891
Glutathione Transferase | GSH + dopaminochrome <=> 5-S-glutathionyl-aminochrome reduced | peroxisome | 2.5.1.18 | ENSCCRG00000033267 or LOC109074799 | 10783391, 12042665, 12618591, 12720545, 14742434, 1885604, 2034681, 2345169, 7587384, 7789971, 8276420, 8307579, 8473333, 8617495, 8703034, 9278457, 9396740, 9417084, 9480897, 9503014
Peroxidase | H2O2 + dopamine => 2 H2O + dopamine-O-quinone | lysosome | 1.11.1.7 | ENSCCRG00000009523 or epx | 9164836
Peroxidase | H2O2 + dopamine => 2 H2O + dopamine-O-quinone | peroxisome | 1.11.1.7 | - | 9164836
Glutathione Transferase | GSH + dopamine-O-quinone <=> 5-S-glutathionyl-dopamine | peroxisome | 2.5.1.18 | ENSCCRG00000033267 or LOC109074799 | 10903891, 9164836
Tyrosinase | O2 + hordenine => H2O + N,N-dimethyldopaminequinone | Golgi apparatus | 1.14.18.1 | ENSCCRG00000024193 or LOC109082593 | 10620346
Tyrosinase | O2 + hordenine => H2O + N,N-dimethyldopaminequinone | lysosome | 1.14.18.1 | ENSCCRG00000024193 or LOC109082593 | 10620346
Methionine Synthase | noradrenaline => 5 H+ + noradrenochrome | endoplasmic reticulum | 2.1.1.13 | - | -
Acetylation of Tyrosine | acetyl-CoA + tyrosine => CoA + H+ + N-Acetyl-Tyrosine | mitochondria | 2.3.1.1 | - | 7705801, 2507878, 11005799
Alternative Route for Formation of Succinylacetone, from Fumarylacetoacetate | fumarylacetoacetate + H+ + NADH => NAD+ + Succinyl-Acetoacetate | cytosol | - | - | 270706, 8790725, 12052898, 16448836, 7246125, 8776026
Alternative Route for Formation of Succinylacetone, from Succinyl-Acetoacetate | H+ + Succinyl-Acetoacetate => CO2 + Succinylacetone | cytosol | - | - | 270706, 8790725, 12052898, 16448836, 7246125, 8776026
Alternative Route for Formation of Succinylacetone, from Maleylacetoacetate | 4-maleylacetoacetate + H+ + NADH => NAD+ + Succinyl-Acetoacetate | cytosol | - | - | 270706, 8790725, 12052898, 16448836, 7246125, 8776026
Formation of Vanilpyruvic Acid from Vanilalanine | 3-O-methyldopa + AKG <=> glutamate + Vanilpyruvic Acid | cytosol | 2.6.1.2 | ENSCCRG00000005114 or ENSCCRG00000011303 or ENSCCRG00000033881 or ENSCCRG00000042660 or ENSCCRG00000045830 | -
Formation of Vanil-Lactate | H+ + NADH + Vanilpyruvic Acid <=> NAD+ + Vanil-Lactate | cytosol | - | - | -
Acetylation of 3-Methoxy-Tyrosine | acetyl-CoA + 3-O-methyldopa => CoA + H+ + N-Acetylvanilalanine | mitochondria | - | - | -
Gamma-Glutamyltransferase | H2O + 5-S-glutathionyl-L-dopa <=> glutamate + 5-S-Cysteinylglycine Dopa | extracellular | 2.3.2.2 | ENSCCRG00000003077 or ENSCCRG00000007208 or ENSCCRG00000008546 or ENSCCRG00000044912 | 9195564
Cysteinylglycine Dipeptidase | H2O + 5-S-Cysteinylglycine Dopa => glycine + 5-S-cysteinyldopa | extracellular | - | - | 9195564
Leukoaminochrome Autoxidation | leukoaminochrome + O2 => H2O2 + 2,3-Dihydro-1H-Indole-5,6-Dione | cytosol | - | - | 22966478
2, 3-Dihydro-1H-Indole-5, 6-Dione Tautomerization | 2,3-Dihydro-1H-Indole-5,6-Dione <=> dopaminochrome | cytosol | - | - | -
Tyrosinase: 5, 6-Dihydroxyindole Oxygen Oxidoreductase | 2 dopaminochrome + O2 => 2 H2O + 2 indole-5,6-quinone | cytosol | 1.14.18.1 | ENSCCRG00000024193 or LOC109082593 | 24548101
HMR_8540 | 5,6-dihydroxyindole-2-carboxylate + O2 + indole-5,6-quinone => H2O + eumelanin | cytosol | - | - | -
HMR_4685 | H2O + NAD+ + phenylacetaldehyde => 2 H+ + NADH + phenylacetate | mitochondria | 1.2.1.5, 1.2.1.39 | aldh3a2a or ENSCCRG00000006547 or ENSCCRG00000032369 or ENSCCRG00000032393 or ENSCCRG00000043579 | 15230339
HMR_4687 | 2 H+ + NADPH + phenylacetate <=> H2O + NADP+ + phenylacetaldehyde | mitochondria | 1.2.1.5 | aldh3a2a or ENSCCRG00000006547 or ENSCCRG00000032369 or ENSCCRG00000032393 or ENSCCRG00000043579 | 17379813, 18621017
HMR_6988 | 2 H+ + H2O2 + 2 iodide => 2 H2O + iodine | cytosol | 1.11.1.8 | ENSCCRG00000048502 | -
HMR_8543 | 3-iodo-L-tyrosine + iodine => 3,5-diiodo-L-tyrosine + H+ + iodide | cytosol | 1.11.1.8 | ENSCCRG00000048502 | -
HMR_8544 | iodine + tyrosine => 3-iodo-L-tyrosine + H+ + iodide | cytosol | 1.11.1.8 | ENSCCRG00000048502 | -
HMR_8533 | 2 2-carboxy-2,3-dihydro-5,6-dihydroxyindole + O2 => 2 H2O + 2 L-dopachrome | cytosol | 1.14.18.1 | ENSCCRG00000024193 or LOC109082593 | -
HMR_9733 | H+ + L-dopachrome => CO2 + 5,6-dihydroxyindole | cytosol | - | - | -
HMR_9734 | O2 + 2 5,6-dihydroxyindole => 2 H2O + 2 indole-5,6-quinone | cytosol | 1.14.18.1 | ENSCCRG00000024193 or LOC109082593 | -
RE3198 | H+ + L-dopachrome + NADH <=> 2-carboxy-2,3-dihydro-5,6-dihydroxyindole + NAD+ | cytosol | - | - | 11744399
L-Dopachrome Decarboxylation | H+ + L-dopachrome => CO2 + dopaminochrome | cytosol | - | - | 23683503

Subsystem: Tyrosine metabolism